# Protein modification > phosphorylation > protein serine/threonine phosphatase superfamily > PPM/PP2C Mn/Mg-dependent phosphatase families > clade D phosphatase

Organism: Lupinus albus
Source: MapMan bin assignment (PLAZA 5.0)

Genes assigned to this bin (16):
Lalb_Chr01g0019091, Lalb_Chr02g0143481, Lalb_Chr02g0144181, Lalb_Chr02g0145141, Lalb_Chr02g0153471, Lalb_Chr05g0213501, Lalb_Chr06g0163711, Lalb_Chr06g0165301, Lalb_Chr09g0334281, Lalb_Chr12g0200871, Lalb_Chr13g0298511, Lalb_Chr18g0058641, Lalb_Chr20g0120781, Lalb_Chr21g0307041, Lalb_Chr21g0308171, Lalb_Chr21g0314551

Identifier: 18.4.25.2.4
Parent bin: Protein modification > phosphorylation > protein serine/threonine phosphatase superfamily > PPM/PP2C Mn/Mg-dependent phosphatase families
